Gpr85
Organism: Rattus norvegicus (translated from human by orthology)
Evidence: text mining, prediction, high-throughput screens or automatic expansion of pathway diagrams; not curated as such by hand
Identifier: P60895
Protein name: Probable G protein-coupled receptor 85

Text-mined or predicted regulation:
- Foxa1 regulates transcription of Gpr85 [PAZAR, DoRothEA confidence D; PMID 21572391]
- Transcription factors without a cited paper, each regulates transcription of Gpr85: A0A8I5ZMQ8, A6IHU9, Esr1, Ets1, Fos, Gata3, Mitf, Prdm14, Tfap2c [PAZAR, DoRothEA confidence D]